A KEGG organism pathway
Organism: Roseivivax sp. THAF197b (Prokaryotes > Bacteria > Alphaproteobacteria > Roseivivax)
The steps and any description are KEGG's general ones. This genome's genes are matched to them by orthology.

[Reactions]
- 5-Methylphenazine-1-carboxylate => Pyocyanine. 5-Methylphenazine-1-carboxylate + NADH + Oxygen <=> Pyocyanine + NAD+ + CO2 + H2O (R11346, EC 1.14.13.218). Catalysed by 5-methylphenazine-1-carboxylate 1-monooxygenase: xlnD2 (FIV09_19090).
- Chorismate => Anthranilate. Chorismate + L-Glutamine <=> Anthranilate + Pyruvate + L-Glutamate (R00986, EC 4.1.3.27). Catalysed by anthranilate synthase component I: trpE (FIV09_10315); anthranilate synthase component II: trpG (FIV09_11090).
- Phenazine-1-carboxylate => 1-Hydroxyphenazine. Phenazine-1-carboxylate + NADH + Oxygen + H+ <=> 1-Hydroxyphenazine + NAD+ + CO2 + H2O (R11578, EC 1.14.13.218). Catalysed by 5-methylphenazine-1-carboxylate 1-monooxygenase: xlnD2.

This pathway is Phenazine biosynthesis - Roseivivax sp. THAF197b.
KEGG pathway rot00405
Class: Metabolism > Biosynthesis of other secondary metabolites
